Lipid metabolism > fatty acid metabolism > endoplasmic reticulum-localized fatty acid elongase (FAE) system > fatty acid elongation complex > 3-hydroxyacyl-CoA dehydratase (HCD)
Spirodela polyrhiza, MapMan bin assignment (MapMan store resource 545)

Identifier: 5.1.6.1.3
Parent bin: Lipid metabolism > fatty acid metabolism > endoplasmic reticulum-localized fatty acid elongase (FAE) system > fatty acid elongation complex

Genes assigned to this bin (1):
- spipo9g0029200
